Valine, leucine, and isoleucine metabolism in Caloramator quimbayensis USBA 833
Subsystem of EMBL GEMs Caloramator quimbayensis USBA 833, a genome-scale metabolic model of Caloramator quimbayensis USBA 833. It holds 10 reactions and 5 genes.
The model file names no subsystems; reactions are grouped by the subsystem or pathway that their identifiers have in BiGG, VMH, KEGG or MetaCyc, so a group may be only a fragment of its pathway.

- 2-Oxobutanoate + H+ + Pyruvate → (S)-2-Aceto-2-hydroxybutanoate + CO2 in the cytosol. 2-aceto-2-hydroxybutanoate synthase (EC 2.2.1.6), no gene assigned.
- (S)-2-Aceto-2-hydroxybutanoate + H+ + NADPH ⇌ (R)-2,3-Dihydroxy-3-methylpentanoate + NADP+ in the cytosol. Ketol-acid reductoisomerase (2-Acetolactate) (EC 1.1.1.86), encoded by WP_078696367.1.
- (R)-2,3-Dihydroxy-3-methylpentanoate → (S)-3-Methyl-2-oxopentanoate + H2O in the cytosol. Dihydroxy-acid dehydratase (2,3-dihydroxy-3-methylpentanoate) (EC 4.2.1.9), encoded by WP_078696368.1.
- 2-Oxoglutarate + L-Isoleucine ⇌ (S)-3-Methyl-2-oxopentanoate + L-Glutamate in the cytosol. Isoleucine transaminase (EC 2.6.1.42), encoded by WP_078696069.1 or WP_078697121.1.
- 2-Oxoglutarate + L-Leucine ⇌ 4-Methyl-2-oxopentanoate + L-Glutamate in the cytosol. Leucine transaminase (EC 2.6.1.67), encoded by WP_078696069.1 or WP_078697121.1.
- 4-Methyl-2-oxopentanoate + L-Glutamate → 2-Oxoglutarate + L-Leucine in the cytosol. Leucine transaminase (irreversible) (EC 2.6.1.67), encoded by WP_078697121.1.
- 2-Oxoglutarate + L-Valine ⇌ 3-Methyl-2-oxobutanoate + L-Glutamate in the cytosol. Valine transaminase (EC 2.6.1.6), encoded by WP_078696069.1 or WP_078697121.1.
- H+ + 2 Pyruvate → (S)-2-Acetolactate + CO2 in the cytosol. Acetolactate synthase (EC 2.2.1.6), encoded by WP_078696369.1.
- (R)-2,3-Dihydroxy-3-methylbutanoate + NADP+ ⇌ (S)-2-Acetolactate + H+ + NADPH in the cytosol. Ketol-acid reductoisomerase (2,3-dihydroxy-3-methylbutanoate) (EC 1.1.1.86), encoded by WP_078696367.1.
- (R)-2,3-Dihydroxy-3-methylbutanoate → 3-Methyl-2-oxobutanoate + H2O in the cytosol. Dihydroxy-acid dehydratase (2,3-dihydroxy-3-methylbutanoate) (EC 4.2.1.9), encoded by WP_078696368.1.

Genes: WP_078696369.1, WP_078696368.1, WP_078696069.1, WP_078697121.1, WP_078696367.1